Heme O biosynthesis in Pseudoduganella guangdongensis

Class: Porphyrin-containing compound metabolism. Proteins placed by automatic annotation (unreviewed entries).

Sub-pathway: heme O from protoheme
Step 1 of 1: heme o synthase (EC 2.5.1.141). Genes: ctaB (GTP41_15455, A0A6N9HKG2)
  heme b + (2E,6E)-farnesyl diphosphate + H2O = Fe(II)-heme o + diphosphate [RHEA:28070]
